Protoheme biosynthesis in Aeromicrobium flavum

Class: Porphyrin-containing compound metabolism. Proteins placed by automatic annotation (unreviewed entries).

Member: coproporphyrinogen III oxidase (coproporphyrin-forming) (EC 1.3.3.15). Genes: hemY (AFL01nite_02050, A0A512HR02)
  coproporphyrinogen III + 3 O2 = coproporphyrin III + 3 H2O2 [RHEA:43436]
Member: coproporphyrin ferrochelatase (EC 4.99.1.9). Genes: hemH (AFL01nite_23740, A0A512HX80)
  Fe-coproporphyrin III + 2 H(+) = coproporphyrin III + Fe(2+) [RHEA:49572]
